# Citrate cycle (TCA cycle) - Bordetella avium
KEGG pathway bav00020
Organism: Bordetella avium (Prokaryotes > Bacteria > Betaproteobacteria > Bordetella)
The steps and any description are KEGG's general ones. This genome's genes are matched to them by orthology.
Class: Metabolism > Carbohydrate metabolism

The citrate cycle (TCA cycle, Krebs cycle) is an important aerobic pathway for the final steps of the oxidation of carbohydrates and fatty acids. The cycle starts with acetyl-CoA, the activated form of acetate, derived from glycolysis and pyruvate oxidation for carbohydrates and from beta oxidation of fatty acids. The two-carbon acetyl group in acetyl-CoA is transferred to the four-carbon compound of oxaloacetate to form the six-carbon compound of citrate. In a series of reactions two carbons in citrate are oxidized to CO2 and the reaction pathway supplies NADH for use in the oxidative phosphorylation and other metabolic processes. The pathway also supplies important precursor metabolites including 2-oxoglutarate. At the end of the cycle the remaining four-carbon part is transformed back to oxaloacetate. According to the genome sequence data, many organisms seem to lack genes for the full cycle, but contain genes for specific segments.

## Citrate cycle (TCA cycle, Krebs cycle) (module M00009, complete in this genome)
1. Acetyl-CoA + Oxaloacetate <=> Citrate. Citrate + CoA <=> Acetyl-CoA + H2O + Oxaloacetate (R00351, EC 2.3.3.1). Catalysed by citrate synthase: gltA (BAV1187).
2. Citrate <=> Isocitrate. Citrate <=> cis-Aconitate + H2O (R01325, EC 4.2.1.3). Catalysed by aconitate hydratase: acnA1 (BAV0625), acnA2 (BAV1017), acnA3 (BAV2514); aconitate hydratase 2 / 2-methylisocitrate dehydratase: acnB (BAV2509). Then: Isocitrate <=> cis-Aconitate + H2O (R01900, EC 4.2.1.3). Catalysed by aconitate hydratase: acnA1, acnA2, acnA3; aconitate hydratase 2 / 2-methylisocitrate dehydratase: acnB. Alternatively: Citrate <=> Isocitrate (R01324, EC 4.2.1.3). Catalysed by aconitate hydratase: acnA1, acnA2, acnA3; aconitate hydratase 2 / 2-methylisocitrate dehydratase: acnB.
3. Isocitrate => 2-Oxoglutarate. Isocitrate + NADP+ <=> Oxalosuccinate + NADPH + H+ (R01899, EC 1.1.1.42). Catalysed by isocitrate dehydrogenase: icd (BAV2709), icd (BAV1860). Then: Oxalosuccinate <=> 2-Oxoglutarate + CO2 (R00268, EC 1.1.1.42). Catalysed by isocitrate dehydrogenase: icd. Alternatively: Isocitrate + NADP+ <=> 2-Oxoglutarate + CO2 + NADPH + H+ (R00267, EC 1.1.1.42). Catalysed by isocitrate dehydrogenase: icd.
4. 2-Oxoglutarate + Enzyme N6-(lipoyl)lysine => [Dihydrolipoyllysine-residue succinyltransferase] S-succinyldihydrolipoyllysine. 2-Oxoglutarate + Thiamin diphosphate <=> 3-Carboxy-1-hydroxypropyl-ThPP + CO2 (R00621, EC 1.2.4.2). Catalysed by 2-oxoglutarate dehydrogenase E1 component: sucA (BAV1203). Then: 3-Carboxy-1-hydroxypropyl-ThPP + Enzyme N6-(lipoyl)lysine <=> [Dihydrolipoyllysine-residue succinyltransferase] S-succinyldihydrolipoyllysine + Thiamin diphosphate (R03316, EC 1.2.4.2). Catalysed by 2-oxoglutarate dehydrogenase E1 component: sucA. Alternatively: 2-Oxoglutarate + Enzyme N6-(lipoyl)lysine <=> [Dihydrolipoyllysine-residue succinyltransferase] S-succinyldihydrolipoyllysine + CO2 (R01700, EC 1.2.4.2). Catalysed by 2-oxoglutarate dehydrogenase E1 component: sucA.
5. [Dihydrolipoyllysine-residue succinyltransferase] S-succinyldihydrolipoyllysine <=> Succinyl-CoA + Enzyme N6-(dihydrolipoyl)lysine. Succinyl-CoA + Enzyme N6-(dihydrolipoyl)lysine <=> CoA + [Dihydrolipoyllysine-residue succinyltransferase] S-succinyldihydrolipoyllysine (R02570, EC 2.3.1.61). Catalysed by 2-oxoglutarate dehydrogenase E2 component (dihydrolipoamide succinyltransferase): sucB (BAV1204).
6. Enzyme N6-(dihydrolipoyl)lysine <=> Enzyme N6-(lipoyl)lysine. Enzyme N6-(dihydrolipoyl)lysine + NAD+ <=> Enzyme N6-(lipoyl)lysine + NADH + H+ (R07618, EC 1.8.1.4). Catalysed by dihydrolipoyl dehydrogenase: odhL (BAV1205), BAV1972, lpdA (BAV1665).
7. Succinyl-CoA <=> Succinate. ATP + Succinate + CoA <=> ADP + Orthophosphate + Succinyl-CoA (R00405, EC 6.2.1.5). Catalysed by succinyl-CoA synthetase alpha subunit: sucD (BAV2303); succinyl-CoA synthetase beta subunit: sucC (BAV2304). Alternatively: Succinyl-CoA + Acetate <=> Acetyl-CoA + Succinate (R10343, EC 2.8.3.18). Catalysed by succinyl-CoA:acetate CoA-transferase: BAV2501.
8. Succinate <=> Fumarate. Quinone + Succinate <=> Hydroquinone + Fumarate (R02164, EC 1.3.5.1). Catalysed by succinate dehydrogenase flavoprotein subunit: sdhA (BAV1184); succinate dehydrogenase iron-sulfur subunit: sdhB (BAV1185); succinate dehydrogenase cytochrome b subunit: sdhC (BAV1182); succinate dehydrogenase membrane anchor subunit: sdhD (BAV1183).
9. Fumarate <=> (S)-Malate. (S)-Malate <=> Fumarate + H2O (R01082, EC 4.2.1.2). Catalysed by fumarate hydratase, class I: fumA (BAV0711); fumarate hydratase, class II: fumC (BAV0733).
10. (S)-Malate => Oxaloacetate. (S)-Malate + NAD+ <=> Oxaloacetate + NADH + H+ (R00342, EC 1.1.1.37). Catalysed by malate dehydrogenase: mdh (BAV1180). Alternatively: (S)-Malate + Quinone <=> Oxaloacetate + Hydroquinone (R00361, EC 1.1.5.4). Catalysed by malate dehydrogenase (quinone): mqo (BAV0729).

## Pyruvate oxidation, pyruvate => acetyl-CoA (module M00307, complete in this genome)
1. Pyruvate + Thiamin diphosphate => 2-(alpha-Hydroxyethyl)thiamine diphosphate. Pyruvate + Thiamin diphosphate <=> 2-(alpha-Hydroxyethyl)thiamine diphosphate + CO2 (R00014, EC 1.2.4.1). Catalysed by pyruvate dehydrogenase E1 component: aceE (BAV1663), aceE (BAV1201).
2. 2-(alpha-Hydroxyethyl)thiamine diphosphate + Enzyme N6-(lipoyl)lysine <=> [Dihydrolipoyllysine-residue acetyltransferase] S-acetyldihydrolipoyllysine + Thiamin diphosphate (R03270, EC 1.2.4.1). Catalysed by pyruvate dehydrogenase E1 component: aceE.
3. [Dihydrolipoyllysine-residue acetyltransferase] S-acetyldihydrolipoyllysine <=> Acetyl-CoA + Enzyme N6-(dihydrolipoyl)lysine. Acetyl-CoA + Enzyme N6-(dihydrolipoyl)lysine <=> CoA + [Dihydrolipoyllysine-residue acetyltransferase] S-acetyldihydrolipoyllysine (R02569, EC 2.3.1.12). Catalysed by pyruvate dehydrogenase E2 component (dihydrolipoyllysine-residue acetyltransferase): aceF (BAV1664).
* Alternative to steps 1-3: Pyruvate => Acetyl-CoA. Pyruvate + CoA + NAD+ <=> Acetyl-CoA + CO2 + NADH + H+ (R00209, EC 1.2.1.104). Catalysed by pyruvate dehydrogenase E1 component: aceE; dihydrolipoyl dehydrogenase: odhL, BAV1972, lpdA; pyruvate dehydrogenase E2 component (dihydrolipoyllysine-residue acetyltransferase): aceF.
4. Enzyme N6-(dihydrolipoyl)lysine <=> Enzyme N6-(lipoyl)lysine. Reaction R07618 (odhL, BAV1972, lpdA), as in step 6 of module M00009.

## Further reactions
* Oxaloacetate => Phosphoenolpyruvate. GTP + Oxaloacetate <=> GDP + Phosphoenolpyruvate + CO2 (R00431, EC 4.1.1.32). Catalysed by phosphoenolpyruvate carboxykinase (GTP): pckG (BAV1626).
* Oxaloacetate => Phosphoenolpyruvate. ITP + Oxaloacetate <=> IDP + Phosphoenolpyruvate + CO2 (R00726, EC 4.1.1.32). Catalysed by phosphoenolpyruvate carboxykinase (GTP): pckG.

## Modules complete in this genome
* Citrate cycle, first carbon oxidation, oxaloacetate => 2-oxoglutarate (M00010)
* Citrate cycle, second carbon oxidation, 2-oxoglutarate => oxaloacetate (M00011)
* Gluconeogenesis, oxaloacetate => fructose-6P (M00003)
* Citrate cycle (TCA cycle, Krebs cycle) (M00009)
* Pyruvate oxidation, pyruvate => acetyl-CoA (M00307)
* Methylcitrate cycle (M00982)
